Organism: Hyphomonas adhaerens MHS-3. Proteins placed by automatic annotation (unreviewed entries).

Sub-pathway: L-leucine from 3-methyl-2-oxobutanoate
Step 1 of 4: 2-isopropylmalate synthase (EC 2.3.3.13). Genes: leuA (HAD_02175, A0A069E3A2)
  3-methyl-2-oxobutanoate + acetyl-CoA + H2O = (2S)-2-isopropylmalate + CoA + H(+) [RHEA:21524]
Step 2 of 4: 3-isopropylmalate dehydratase (EC 4.2.1.33). Genes: leuC (HAD_04060, A0A069E3R1), leuD (HAD_04030, A0A069E4H1)
  (2R,3S)-3-isopropylmalate = (2S)-2-isopropylmalate [RHEA:32287]
Step 3 of 4: 3-isopropylmalate dehydrogenase (EC 1.1.1.85). Genes: leuB (HAD_04015, A0A069E8W0)
  (2R,3S)-3-isopropylmalate + NAD(+) = 4-methyl-2-oxopentanoate + CO2 + NADH [RHEA:32271]
Step 4 of 4: branched-chain-amino-acid transaminase (EC 2.6.1.42). Genes: ilvE (HAD_07130, A0A069E5S8)
  L-isoleucine + 2-oxoglutarate = (S)-3-methyl-2-oxopentanoate + L-glutamate [RHEA:24801]
  L-valine + 2-oxoglutarate = 3-methyl-2-oxobutanoate + L-glutamate [RHEA:24813]
  L-leucine + 2-oxoglutarate = 4-methyl-2-oxopentanoate + L-glutamate [RHEA:18321]

Pathway: L-leucine biosynthesis (amino-acid biosynthesis) in Hyphomonas adhaerens MHS-3.
